A KEGG organism pathway
Organism: Campylobacter bilis (Prokaryotes > Bacteria > Campylobacterota > Campylobacter)
Projected from a reference pathway through KEGG orthologs, so not all of it need apply to this organism.
Only part of this genome's gene assignments is listed here.

Reactions
- L-Homoserine => O-Succinyl-L-homoserine. Succinyl-CoA + L-Homoserine <=> CoA + O-Succinyl-L-homoserine (R01777, EC 2.3.1.46). Catalysed by homoserine O-succinyltransferase/O-acetyltransferase: metA (ACEN41_07510).

This pathway is Sulfur metabolism - Campylobacter bilis.
KEGG pathway cbii00920
Class: Metabolism > Energy metabolism

Sulfur is an essential element for life and the metabolism of organic sulfur compounds plays an important role in the global sulfur cycle. Sulfur occurs in various oxidation states ranging from +6 in sulfate to -2 in sulfide (H2S). Sulfate reduction can occur in both an energy consuming assimilatory pathway and an energy producing dissimilatory pathway. The assimilatory pathway, which is found in a wide range of organisms, produces reduced sulfur compounds for the biosynthesis of S-containing amino acids and does not lead to direct excretion of sulfide. In the dissimilatory pathway, which is restricted to obligatory anaerobic bacterial and archaeal lineages, sulfate (or sulfur) is the terminal electron acceptor of the respiratory chain producing large quantities of inorganic sulfide. Both pathways start from the activation of sulfate by reaction with ATP to form adenylyl sulfate (APS). In the assimilatory pathway APS is converted to 3'-phosphoadenylyl sulfate (PAPS) and then reduced to sulfite, and sulfite is further reduced to sulfide by the assimilatory sulfite reductase. In the dissimilatory pathway APS is directly reduced to sulfite, and sulfite is further reduced to sulfide by the dissimilatory sulfite reductase. The capacity for oxidation of sulfur is quite widespread among bacteria and archaea, comprising phototrophs and chemolithoautotrophs. The SOX (sulfur-oxidation) system is a well-known sulfur oxidation pathway and is found in both photosynthetic and non-photosynthetic sulfur-oxidizing bacteria. Green sulfur bacteria and purple sulfur bacteria carry out anoxygenic photosynthesis with reduced sulfur compounds such as sulfide and elemental sulfur, as well as thiosulfate (in some species with the SOX system), as the electron donor for photoautotrophic growth. In some chemolithoautotrophic sulfur oxidizers (such as Thiobacillus denitrificans), it has been suggested that dissimilatory sulfur reduction enzymes operate in the reverse direction, forming a sulfur oxidation pathway from sulfite to APS and then to sulfate.
